Membrane Lipid Metabolism in Bacillus cecembensis DSM 21993
Subsystem of EMBL GEMs Bacillus cecembensis DSM 21993, a genome-scale metabolic model of Bacillus cecembensis DSM 21993. It holds 49 reactions and 26 genes.
The model file names no subsystems; reactions are grouped by the subsystem or pathway that their identifiers have in BiGG, VMH, KEGG or MetaCyc, so a group may be only a fragment of its pathway.

reaction | equation | compartment | EC | gene rule | PMID
Acyl-CoA dehydrogenase (butanoyl-CoA) | Butanoyl-CoA + Flavin adenine dinucleotide oxidized ⇌ Crotonoyl-CoA + Flavin adenine dinucleotide reduced | cytosol | 1.3.99.3 | WP_057982783.1 or WP_057983755.1 or WP_057987555.1 or WP_057987557.1 | -
3-hydroxyacyl-CoA dehydratase (3-hydroxybutanoyl-CoA) | (S)-3-Hydroxybutanoyl-CoA ⇌ Crotonoyl-CoA + H2O | cytosol | 4.2.1.55 | WP_057981998.1 or WP_057989822.1 | -
Acyl-CoA dehydrogenase (hexanoyl-CoA) | Flavin adenine dinucleotide oxidized + Hexanoyl-CoA (n-C6:0CoA) ⇌ Flavin adenine dinucleotide reduced + Trans-Hex-2-enoyl-CoA | cytosol | 1.3.99.3 | WP_057982783.1 or WP_057983755.1 or WP_057987555.1 or WP_057987557.1 | -
3-hydroxyacyl-CoA dehydratase (3-hydroxyhexanoyl-CoA) | (S)-3-Hydroxyhexanoyl-CoA ⇌ H2O + Trans-Hex-2-enoyl-CoA | cytosol | 4.2.1.74 | WP_057981998.1 or WP_057987299.1 or WP_057989822.1 or WP_057989854.1 | -
Acyl-CoA dehydrogenase (octanoyl-CoA) | Flavin adenine dinucleotide oxidized + Octanoyl-CoA (n-C8:0CoA) ⇌ Flavin adenine dinucleotide reduced + Trans-Oct-2-enoyl-CoA | cytosol | 1.3.99.3 | WP_057982783.1 or WP_057983755.1 or WP_057987555.1 or WP_057987557.1 | -
3-hydroxyacyl-CoA dehydratase (3-hydroxyoctanoyl-CoA) | (S)-3-Hydroxyoctanoyl-CoA ⇌ H2O + Trans-Oct-2-enoyl-CoA | cytosol | 4.2.1.74 | WP_057981998.1 or WP_057987299.1 or WP_057989822.1 or WP_057989854.1 | -
Acyl-CoA dehydrogenase (dodecanoyl-CoA) | Dodecanoyl-CoA (n-C12:0CoA) + Flavin adenine dinucleotide oxidized → Trans-Dodec-2-enoyl-CoA + Flavin adenine dinucleotide reduced | cytosol | 1.3.99.3 | WP_057982783.1 or WP_057983755.1 or WP_057987555.1 or WP_057987557.1 | -
3-hydroxyacyl-CoA dehydratase (3-hydroxydodecanoyl-CoA) | (S)-3-Hydroxydodecanoyl-CoA ⇌ Trans-Dodec-2-enoyl-CoA + H2O | cytosol | 4.2.1.74 | WP_057981998.1 or WP_057989822.1 | -
Acyl-CoA dehydrogenase (tetradecanoyl-CoA) | Flavin adenine dinucleotide oxidized + Tetradecanoyl-CoA (n-C14:0CoA) ⇌ Flavin adenine dinucleotide reduced + Trans-Tetradec-2-enoyl-CoA | cytosol | 1.3.99.3 | WP_057982783.1 or WP_057983755.1 or WP_057987555.1 or WP_057987557.1 | -
3-cis-2-trans-enoyl-CoA isomerase | Tetradecenoyl-CoA (n-C14:1CoA) ⇌ Trans-Tetradec-2-enoyl-CoA | cytosol | 5.3.3.8 | WP_057981998.1 or WP_057989781.1 or WP_057989822.1 | -
3-hydroxyacyl-CoA dehydratase (3-hydroxytetradecanoyl-CoA) | (S)-3-Hydroxytetradecanoyl-CoA ⇌ H2O + Trans-Tetradec-2-enoyl-CoA | cytosol | 4.2.1.74 | WP_057981998.1 or WP_057987299.1 or WP_057989822.1 or WP_057989854.1 | -
Acyl-CoA dehydrogenase (octadecanoyl-CoA) | Flavin adenine dinucleotide oxidized + Stearoyl-CoA (n-C18:0CoA) ⇌ Flavin adenine dinucleotide reduced + Trans-Octadec-2-enoyl-CoA | cytosol | - | WP_057982783.1 or WP_057983755.1 or WP_057987555.1 or WP_057987557.1 | -
3-cis-2-trans-enoyl-CoA isomerase | Octadecenoyl-CoA (n-C18:1CoA) ⇌ Trans-Octadec-2-enoyl-CoA | cytosol | 5.3.3.8 | WP_057981998.1 or WP_057989781.1 or WP_057989822.1 | -
3-hydroxyacyl-CoA dehydratase (3-hydroxyoctadecanoyl-CoA) | (S)-3-Hydroxyoctadecanoyl-CoA ⇌ H2O + Trans-Octadec-2-enoyl-CoA | cytosol | 4.2.1.134 | WP_057981998.1 or WP_057989822.1 | -
3-cis-2-trans-enoyl-CoA isomerase | Hexadecenoyl-CoA (n-C16:1CoA) ⇌ Trans-Hexadec-2-enoyl-CoA | cytosol | 5.3.3.8 | WP_057981998.1 or WP_057989781.1 or WP_057989822.1 | -
Acyl-CoA dehydrogenase (hexadecanoyl-CoA) | Flavin adenine dinucleotide oxidized + Palmitoyl-CoA (n-C16:0CoA) ⇌ Flavin adenine dinucleotide reduced + Trans-Hexadec-2-enoyl-CoA | cytosol | 1.3.99.3 | WP_057982783.1 or WP_057983755.1 or WP_057987555.1 or WP_057987557.1 | -
3-hydroxyacyl-CoA dehydratase (3-hydroxyhexadecanoyl-CoA) | (S)-3-Hydroxyhexadecanoyl-CoA ⇌ H2O + Trans-Hexadec-2-enoyl-CoA | cytosol | 4.2.1.74 | WP_057981998.1 or WP_057987299.1 or WP_057989822.1 or WP_057989854.1 | -
Acetyl-CoA C-acetyltransferase | 2 Acetyl-CoA ⇌ Acetoacetyl-CoA + Coenzyme A | cytosol | 2.3.1.9 | WP_057982119.1 or WP_057986692.1 or WP_057987633.1 or WP_057989207.1 or WP_057989409.1 | -
3-hydroxyacyl-CoA dehydrogenase (acetoacetyl-CoA) | Acetoacetyl-CoA + H+ + Nicotinamide adenine dinucleotide - reduced ⇌ (S)-3-Hydroxybutanoyl-CoA + Nicotinamide adenine dinucleotide | cytosol | 1.1.1.35 | WP_057983378.1 or WP_057989413.1 | -
3-hydroxyacyl-CoA dehydrogenase (acetoacetyl-CoA) | (S)-3-Hydroxybutanoyl-CoA + Nicotinamide adenine dinucleotide → Acetoacetyl-CoA + H+ + Nicotinamide adenine dinucleotide - reduced | cytosol | 1.1.1.35 | WP_057989781.1 | -
Acetyl-CoA C-acyltransferase (butanoyl-CoA) (r) | Acetyl-CoA + Butanoyl-CoA ⇌ 3-Oxohexanoyl-CoA + Coenzyme A | cytosol | 2.3.1.9 | WP_057982119.1 or WP_057983624.1 or WP_057989207.1 or WP_057989409.1 | -
3-hydroxyacyl-CoA dehydrogenase (3-oxohexanoyl-CoA) | 3-Oxohexanoyl-CoA + H+ + Nicotinamide adenine dinucleotide - reduced ⇌ (S)-3-Hydroxyhexanoyl-CoA + Nicotinamide adenine dinucleotide | cytosol | 1.1.1.35 | WP_057983378.1 or WP_057983622.1 or WP_057989413.1 | -
3-hydroxyacyl-CoA dehydrogenase (3-oxohexanoyl-CoA) | (S)-3-Hydroxyhexanoyl-CoA + Nicotinamide adenine dinucleotide → 3-Oxohexanoyl-CoA + H+ + Nicotinamide adenine dinucleotide - reduced | cytosol | 1.1.1.35 | WP_057989781.1 | -
Acetyl-CoA C-acyltransferase (hexanoyl-CoA) (r) | Acetyl-CoA + Hexanoyl-CoA (n-C6:0CoA) ⇌ 3-Oxooctanoyl-CoA + Coenzyme A | cytosol | 2.3.1.9 | WP_057983624.1 or WP_057989207.1 or WP_057989409.1 | -
3-hydroxyacyl-CoA dehydrogenase (3-oxooctanoyl-CoA) | 3-Oxooctanoyl-CoA + H+ + Nicotinamide adenine dinucleotide - reduced ⇌ (S)-3-Hydroxyoctanoyl-CoA + Nicotinamide adenine dinucleotide | cytosol | 1.1.1.35 | WP_057983378.1 or WP_057983622.1 or WP_057989413.1 | -
3-hydroxyacyl-CoA dehydrogenase (3-oxooctanoyl-CoA) | (S)-3-Hydroxyoctanoyl-CoA + Nicotinamide adenine dinucleotide → 3-Oxooctanoyl-CoA + H+ + Nicotinamide adenine dinucleotide - reduced | cytosol | 1.1.1.35 | WP_057989781.1 | -
Acetyl-CoA C-acyltransferase (octanoyl-CoA) (r) | Acetyl-CoA + Octanoyl-CoA (n-C8:0CoA) ⇌ 3-Oxodecanoyl-CoA + Coenzyme A | cytosol | 2.3.1.9 | WP_057983624.1 or WP_057989207.1 or WP_057989409.1 | -
3-hydroxyacyl-CoA dehydrogenase (3-oxodecanoyl-CoA) | 3-Oxodecanoyl-CoA + H+ + Nicotinamide adenine dinucleotide - reduced ⇌ (S)-3-Hydroxydecanoyl-CoA + Nicotinamide adenine dinucleotide | cytosol | 1.1.1.35 | WP_057983378.1 or WP_057983622.1 or WP_057989413.1 | -
3-hydroxyacyl-CoA dehydratase (3-hydroxydecanoyl-CoA) | (S)-3-Hydroxydecanoyl-CoA ⇌ Trans-Dec-2-enoyl-CoA + H2O | cytosol | 4.2.1.74 | WP_057981998.1 or WP_057987299.1 or WP_057989822.1 or WP_057989854.1 | -
Acyl-CoA dehydrogenase (decanoyl-CoA) | Decanoyl-CoA (n-C10:0CoA) + Flavin adenine dinucleotide oxidized ⇌ Trans-Dec-2-enoyl-CoA + Flavin adenine dinucleotide reduced | cytosol | 1.3.99.3 | WP_057982783.1 or WP_057983755.1 or WP_057987555.1 or WP_057987557.1 | -
3-hydroxyacyl-CoA dehydrogenase (3-oxodecanoyl-CoA) | (S)-3-Hydroxydecanoyl-CoA + Nicotinamide adenine dinucleotide → 3-Oxodecanoyl-CoA + H+ + Nicotinamide adenine dinucleotide - reduced | cytosol | 1.1.1.35 | WP_057989781.1 | -
Acetyl-CoA C-acyltransferase (decanoyl-CoA) (r) | 3-Oxododecanoyl-CoA + Coenzyme A → Acetyl-CoA + Decanoyl-CoA (n-C10:0CoA) | cytosol | 2.3.1.9 | WP_057989207.1 or WP_057989409.1 | -
Acetyl-CoA C-acyltransferase (dodecanoyl-CoA) (r) | Acetyl-CoA + Dodecanoyl-CoA (n-C12:0CoA) ⇌ 3-Oxotetradecanoyl-CoA + Coenzyme A | cytosol | 2.3.1.9 | WP_057989207.1 or WP_057989409.1 | -
3-hydroxyacyl-CoA dehydrogenase (3-oxotetradecanoyl-CoA) | 3-Oxotetradecanoyl-CoA + H+ + Nicotinamide adenine dinucleotide - reduced ⇌ (S)-3-Hydroxytetradecanoyl-CoA + Nicotinamide adenine dinucleotide | cytosol | 1.1.1.35 | WP_057983378.1 or WP_057983622.1 or WP_057989413.1 | -
3-hydroxyacyl-CoA dehydrogenase (3-oxotetradecanoyl-CoA) | (S)-3-Hydroxytetradecanoyl-CoA + Nicotinamide adenine dinucleotide → 3-Oxotetradecanoyl-CoA + H+ + Nicotinamide adenine dinucleotide - reduced | cytosol | 1.1.1.35 | WP_057989781.1 | -
Acetyl-CoA C-acyltransferase (tetradecanoyl-CoA) (r) | Acetyl-CoA + Tetradecanoyl-CoA (n-C14:0CoA) ⇌ 3-Oxohexadecanoyl-CoA + Coenzyme A | cytosol | 2.3.1.9 | WP_057983624.1 or WP_057989207.1 or WP_057989409.1 | -
3-hydroxyacyl-CoA dehydrogenase (3-oxohexadecanoyl-CoA) | 3-Oxohexadecanoyl-CoA + H+ + Nicotinamide adenine dinucleotide - reduced ⇌ (S)-3-Hydroxyhexadecanoyl-CoA + Nicotinamide adenine dinucleotide | cytosol | 1.1.1.35 | WP_057983378.1 or WP_057983622.1 or WP_057989413.1 | -
3-hydroxyacyl-CoA dehydrogenase (3-oxohexadecanoyl-CoA) | (S)-3-Hydroxyhexadecanoyl-CoA + Nicotinamide adenine dinucleotide → 3-Oxohexadecanoyl-CoA + H+ + Nicotinamide adenine dinucleotide - reduced | cytosol | 1.1.1.35 | WP_057989781.1 | -
Acetyl-CoA acyltransferase (hexadecanoyl-CoA), (r) | 3-Oxooctadecanoyl-CoA + Coenzyme A ⇌ Acetyl-CoA + Palmitoyl-CoA (n-C16:0CoA) | cytosol | - | WP_057989207.1 or WP_057989409.1 | -
Acetyl-CoA carboxylase | Acetyl-CoA + ATP + Bicarbonate → ADP + H+ + Malonyl-CoA + Phosphate | cytosol | 6.4.1.2 | (WP_057985767.1 and WP_057987845.1) or (WP_057982263.1 and WP_057987764.1 and WP_057987766.1 and WP_057989302.1 and WP_057989304.1) | -
Malonyl-CoA-ACP transacylase | Acyl carrier protein + Malonyl-CoA ⇌ Coenzyme A + Malonyl-[acyl-carrier protein] | cytosol | 2.3.1.86 | - | -
Beta-ketoacyl-ACP synthase | Acetyl-ACP + H+ + Malonyl-[acyl-carrier protein] → Acyl carrier protein + Acetoacetyl-ACP + CO2 | cytosol | 2.3.1.86 | WP_057989329.1 | -
Acetyl-CoA ACP transacylase | Acyl carrier protein + Acetyl-CoA ⇌ Acetyl-ACP + Coenzyme A | cytosol | 2.3.1.86 | WP_057989329.1 | -
Beta-ketoacyl-ACP synthase (2) | Acetyl-CoA + H+ + Malonyl-[acyl-carrier protein] → Acetoacetyl-ACP + CO2 + Coenzyme A | cytosol | 2.3.1.180 | WP_057989329.1 | -
Malonyl-ACP decarboxylase | H+ + Malonyl-[acyl-carrier protein] → Acetyl-ACP + CO2 | cytosol | 4.1.1.87 | WP_057989329.1 | -
3-hydroxyacyl-CoA dehydrogenase (3-oxododecanoyl-CoA) | 3-Oxododecanoyl-CoA + H+ + Nicotinamide adenine dinucleotide - reduced ⇌ (S)-3-Hydroxydodecanoyl-CoA + Nicotinamide adenine dinucleotide | cytosol | 1.1.1.35 | WP_057983378.1 or WP_057983622.1 or WP_057989413.1 | -
3-hydroxyacyl-CoA dehydrogenase (3-oxododecanoyl-CoA) | (S)-3-Hydroxydodecanoyl-CoA + Nicotinamide adenine dinucleotide → 3-Oxododecanoyl-CoA + H+ + Nicotinamide adenine dinucleotide - reduced | cytosol | 1.1.1.35 | WP_057989781.1 | -
3-hydroxyacyl-CoA dehydrogenase (3-oxooctadecanoyl-CoA), peroxisomal | 3-Oxooctadecanoyl-CoA + H+ + Nicotinamide adenine dinucleotide - reduced ⇌ (S)-3-Hydroxyoctadecanoyl-CoA + Nicotinamide adenine dinucleotide | cytosol | 1.1.1.35 | WP_057983378.1 or WP_057989413.1 | -
3-hydroxyacyl-CoA dehydrogenase (3-oxooctadecanoyl-CoA) | (S)-3-Hydroxyoctadecanoyl-CoA + Nicotinamide adenine dinucleotide → 3-Oxooctadecanoyl-CoA + H+ + Nicotinamide adenine dinucleotide - reduced | cytosol | 1.1.1.35 | WP_057989781.1 | -

Genes: WP_057982119.1, WP_057986692.1, WP_057987633.1, WP_057989207.1, WP_057989409.1, WP_057983624.1, WP_057985767.1, WP_057987845.1, WP_057982263.1, WP_057987764.1, WP_057987766.1, WP_057989302.1, WP_057989304.1, WP_057982783.1, WP_057983755.1, WP_057987555.1, WP_057987557.1, WP_057989329.1, WP_057981998.1, WP_057989781.1, WP_057989822.1, WP_057987299.1, WP_057989854.1, WP_057983378.1, WP_057989413.1, WP_057983622.1